Organism: Roseovarius nubinhibens ISM. Proteins placed by automatic annotation (unreviewed entries).

Sub-pathway: 7,8-dihydrofolate from 2-amino-4-hydroxy-6-hydroxymethyl-7,8-dihydropteridine diphosphate and 4-aminobenzoate
Step 1 of 2: dihydropteroate synthase (EC 2.5.1.15). Genes: ISM_09861 (A3SQL0)
  (7,8-dihydropterin-6-yl)methyl diphosphate + 4-aminobenzoate = 7,8-dihydropteroate + diphosphate [RHEA:19949]
Step 2 of 2: tetrahydrofolate synthase (EC 6.3.2.17). Genes: ISM_08535 (A3SLU9)
  (6S)-5,6,7,8-tetrahydrofolyl-(gamma-L-Glu)(n) + L-glutamate + ATP = (6S)-5,6,7,8-tetrahydrofolyl-(gamma-L-Glu)(n+1) + ADP + phosphate + H(+) [RHEA:10580]

Not placed at a step:
Other members. Genes: ISM_13775 (A3SN99)

Pathway: tetrahydrofolate biosynthesis (cofactor biosynthesis) in Roseovarius nubinhibens ISM.
